Coenzyme A biosynthesis in Neoroseomonas marina

Class: Cofactor biosynthesis. Proteins placed by automatic annotation (unreviewed entries).

Sub-pathway: CoA from (R)-pantothenate
Step 1 of 5: pantothenate kinase (EC 2.7.1.33). Genes: coaX (GWK16_14375, A0A848ED60)
  (R)-pantothenate + ATP = (R)-4'-phosphopantothenate + ADP + H(+) [RHEA:16373]
Step 3 of 5: phosphopantothenoylcysteine decarboxylase (EC 4.1.1.36); phosphopantothenate--cysteine ligase (CTP) (EC 6.3.2.5). Genes: coaBC (GWK16_07850, A0A848ECV6)
  N-[(R)-4-phosphopantothenoyl]-L-cysteine + H(+) = (R)-4'-phosphopantetheine + CO2 [RHEA:16793]
  (R)-4'-phosphopantothenate + L-cysteine + CTP = N-[(R)-4-phosphopantothenoyl]-L-cysteine + CMP + diphosphate + H(+) [RHEA:19397]
Step 4 of 5: pantetheine-phosphate adenylyltransferase (EC 2.7.7.3). Genes: coaD (GWK16_13410, A0A848EE18)
  (R)-4'-phosphopantetheine + ATP + H(+) = 3'-dephospho-CoA + diphosphate [RHEA:19801]
Step 5 of 5: dephospho-CoA kinase (EC 2.7.1.24). Genes: coaE (GWK16_06895, A0A848EBW4)
  3'-dephospho-CoA + ATP = ADP + CoA + H(+) [RHEA:18245]
